DIBOA-glucoside biosynthesis

Organism: Phaseolus vulgaris
Source: CommonbeanCyc enzyme list, placed on PMN pathways by enzyme name (computationally predicted pathway/genome database)

Reaction steps:
1. (1S,2R)-1-C-(indol-3-yl)glycerol 3-phosphate => indole + D-glyceraldehyde 3-phosphate (EC 4.1.2.8; RXN0-2381)
   enzyme: indoleglycerol phosphate aldolase, encoded by Phvul.006G040500, Phvul.006G037600, Phvul.002G048100, Phvul.001G156200, Phvul.004G048300
2. indole + dioxygen + a reduced [NADPH-hemoprotein reductase] => indolin-2-one + an oxidized [NADPH-hemoprotein reductase] + H2O (EC 1.14.14.153; RXN-6681)
   no enzyme is linked to this step in the database
3. indolin-2-one + dioxygen + a reduced [NADPH-hemoprotein reductase] => 3-hydroxyindolin-2-one + an oxidized [NADPH-hemoprotein reductase] + H2O (EC 1.14.14.157; RXN-6682)
   no enzyme is linked to this step in the database
4. 3-hydroxyindolin-2-one + dioxygen + a reduced [NADPH-hemoprotein reductase] => HBOA + an oxidized [NADPH-hemoprotein reductase] + H2O (EC 1.14.14.109; RXN-6683)
   no enzyme is linked to this step in the database
5. HBOA + dioxygen + a reduced [NADPH-hemoprotein reductase] => DIBOA + an oxidized [NADPH-hemoprotein reductase] + H2O + H+ (EC 1.14.14.110; RXN-6684)
   no enzyme is linked to this step in the database
6. UDP-α-D-glucose + DIBOA => DIBOA-β-D-glucoside + UDP (EC 2.4.1.202; RXN-7021)
   no enzyme is linked to this step in the database

Genes (5): Phvul.006G040500, Phvul.006G037600, Phvul.002G048100, Phvul.001G156200, Phvul.004G048300

Identifier: PWY-6949
Synonyms: DIBOA biosynthesis; DIBOA-Glc biosynthesis
Pathway class: Phytoalexin Biosynthesis
Linked pathways: DIMBOA-glucoside biosynthesis
Expected taxonomic range: Magnoliopsida
Expected taxonomic range: Magnoliopsida
References: PMID 11556781, 10385992, 12620350, 9235894, 18192444, 19577780, 10804466, 12239364

Summary (from the reference record of this pathway):
General Background Benzoxazinoids were identified in the early 1960s as secondary metabolites of the grasses (including the major agricultural crops maize (Zea mays), wheat (Triticum aestivum), and rye (Secale cereale)) that function as natural pesticides and exhibit allelopathic properties [PMID 10804466]. Benzoxazinoids are synthesized in two subfamilies of the Poaceae and sporadically in single species of the dicots [PMID 19577780]. They play an important role in defense against pests such as insects, pathogenic fungi and bacteria. The most common benzoxazinoids are DIBOA and DIMBOA. Since the aglycone benzoxazinoids are autotoxic, they are stored in glucosylated forms that have reduced chemical reactivity [PMID 10804466]. The glucosides are stored in the vacuoles [PMID 12239364]. This allows the plants to store the toxic compounds in anticipation of pathogen attacks, prompting the suggestion to name these compounds "phytoanticipins". About This Pathway The synthesis of benzoxazinoids starts with the cleavage of indole-3-glycerol phosphate (an intermediate in tryptophan biosynthesis) to form indole. Indole is a volatile compound and can be used, in conjunction with several terpenoids, to form cocktails of volatile products that are used in parasitic defense [PMID 11556781]. However, indole can be directed to the pathway described here, where is it converted into benzoxazinoids by a series of cytochrome P450-dependent monooxygenases. In successive reactions catalyzed by Bx2, Bx3, Bx4 and Bx5 four oxygen atoms are introduced into the indole moiety, producing DIBOA, whichis glucosylated by the enzymes Bx8 and Bx9, forming DIBOA-β-D-glucoside. DIBOA is the main benzoxazinoid in barley. Some plants, like maize, continue by modifying DIBOA-β-D-glucoside into DIMBOA-β-D-glucoside. This is described in pathway DIMBOA-glucoside biosynthesis.
